Glycine, serine and threonine metabolism in Chloroflexus aurantiacus J 10 fl
Subsystem of EMBL GEMs Chloroflexus aurantiacus J 10 fl, a genome-scale metabolic model of Chloroflexus aurantiacus J 10 fl. It holds 3 reactions and 2 genes.
The model file names no subsystems; reactions are grouped by the subsystem or pathway that their identifiers have in BiGG, VMH, KEGG or MetaCyc, so a group may be only a fragment of its pathway.

reaction | equation | compartment | EC | gene rule | PMID
Betaine-aldehyde dehydrogenase | Betaine aldehyde + H2O + NAD+ → Glycine betaine + 2 H+ + NADH | cytosol | 1.2.1.8 | YP_001636911.1 | -
Glycine-cleavage complex | Glycine + H+ + Lipoylprotein → CO2 + S Aminomethyldihydrolipoylprotein | cytosol | 1.4.4.2 | - | -
SER AL | L-Serine → H+ + Pyruvate + Ammonia | cytosol | 4.3.1.19 | YP_001636180.1 | -

Genes: YP_001636911.1, YP_001636180.1